Organism: Novosphingopyxis iocasae PB63, genome GCF_014334095.1 (Alphaproteobacteria); 9 of 12 orthologous groups of one pathway present.

- AtpA, FoF1-type ATP synthase, alpha subunit (COG0056; EC 7.1.2.2): H7X45_RS01665 (WP_187335844.1, 509 aa)
  ATP + H2O + 4 H(+)(in) = ADP + phosphate + 5 H(+)(out)
- AtpD, FoF1-type ATP synthase, beta subunit (COG0055; EC 7.1.2.2): H7X45_RS01655 (WP_187335842.1, 488 aa)
  ATP + H2O + 4 H(+)(in) = ADP + phosphate + 5 H(+)(out)
- AtpG, FoF1-type ATP synthase, gamma subunit (COG0224; EC 7.1.2.2): H7X45_RS01660 (WP_187335843.1, 297 aa)
  ATP + H2O + 4 H(+)(in) = ADP + phosphate + 5 H(+)(out)
- AtpH, FoF1-type ATP synthase, delta subunit (COG0712; EC 7.1.2.2): H7X45_RS01670 (WP_187335845.1, 184 aa)
  ATP + H2O + 4 H(+)(in) = ADP + phosphate + 5 H(+)(out)
- AtpC, FoF1-type ATP synthase, epsilon subunit (COG0355; EC 7.1.2.2): H7X45_RS01645 (WP_187335840.1, 87 aa)
  ATP + H2O + 4 H(+)(in) = ADP + phosphate + 5 H(+)(out)
- AtpB, FoF1-type ATP synthase, membrane subunit a (COG0356; EC 7.1.2.2): H7X45_RS05305 (WP_187336993.1, 256 aa)
  ATP + H2O + 4 H(+)(in) = ADP + phosphate + 5 H(+)(out)
- AtpF, FoF1-type ATP synthase, membrane subunit b or b' (COG0711; EC 7.1.2.2): H7X45_RS05290 (WP_246449713.1, 220 aa), H7X45_RS05295 (WP_187336479.1, 165 aa)
  ATP + H2O + 4 H(+)(in) = ADP + phosphate + 5 H(+)(out)
- AtpE, FoF1-type ATP synthase, membrane subunit c/Archaeal/vacuolar-type H+-ATPase, subunit K (COG0636; EC 7.1.2.2): H7X45_RS05300 (WP_022672292.1, 75 aa)
  ATP + H2O + 4 H(+)(in) = ADP + phosphate + 5 H(+)(out)
- AtpZ, FoF1-type ATP synthase AtpZ/Atp1/AtpQ subunit, putative Ca2+/Mg2+ transporter (COG5336; EC 7.1.2.2): H7X45_RS05310 (WP_187336480.1, 105 aa)
  ATP + H2O + 4 H(+)(in) = ADP + phosphate + 5 H(+)(out)
Not found in this genome: AtpI (COG3312), Atp1 (COG5756), AtpR (COG5757)

Pathway or system: FoF1-type ATP synthase.
